Organism: Erythrobacter neustonensis. Proteins placed by automatic annotation (unreviewed entries).

Sub-pathway: biotin from 7,8-diaminononanoate
Step 2 of 2: biotin synthase (EC 2.8.1.6). Genes: bioB (A9D12_10935, A0A192D685)
  (4R,5S)-dethiobiotin + (sulfur carrier)-SH + 2 reduced [2Fe-2S]-[ferredoxin] + 2 S-adenosyl-L-methionine = (sulfur carrier)-H + biotin + 2 5'-deoxyadenosine + 2 L-methionine + 2 oxidized [2Fe-2S]-[ferredoxin] [RHEA:22060]

Pathway: biotin biosynthesis (cofactor biosynthesis) in Erythrobacter neustonensis.
